Glycolysis in Brevibacterium ravenspurgense

Class: Carbohydrate degradation. Proteins placed by automatic annotation (unreviewed entries).

Sub-pathway: D-glyceraldehyde 3-phosphate and glycerone phosphate from D-glucose
Step 2 of 4: glucose-6-phosphate isomerase (EC 5.3.1.9). Genes: pgi (Bravens_01178, A0A150H7Y7)
  alpha-D-glucose 6-phosphate = beta-D-fructose 6-phosphate [RHEA:11816]
Step 3 of 4: 6-phosphofructokinase (EC 2.7.1.11). Genes: pfp (Bravens_01628, A0A150H9A1)
  beta-D-fructose 6-phosphate + ATP = beta-D-fructose 1,6-bisphosphate + ADP + H(+) [RHEA:16109]
Step 4 of 4: fructose-bisphosphate aldolase (EC 4.1.2.13). Genes: fba (Bravens_01823, A0A150H5G2)
  beta-D-fructose 1,6-bisphosphate = D-glyceraldehyde 3-phosphate + dihydroxyacetone phosphate [RHEA:14729]

Sub-pathway: D-glyceraldehyde 3-phosphate from glycerone phosphate
Step 1 of 1: triose-phosphate isomerase (EC 5.3.1.1). Genes: tpiA (Bravens_01175, A0A150H8G4)
  D-glyceraldehyde 3-phosphate = dihydroxyacetone phosphate [RHEA:18585]

Sub-pathway: pyruvate from D-glyceraldehyde 3-phosphate
Step 2 of 5: phosphoglycerate kinase (EC 2.7.2.3). Genes: pgk (Bravens_01174, A0A150H7R1)
  (2R)-3-phosphoglycerate + ATP = (2R)-3-phospho-glyceroyl phosphate + ADP [RHEA:14801]
Step 3 of 5: phosphoglycerate mutase (2,3-diphosphoglycerate-dependent) (EC 5.4.2.11); phosphoglycerate mutase (2,3-diphosphoglycerate-independent) (EC 5.4.2.12). Genes: gpmA (Bravens_00527, A0A150HAZ4)
  (2R)-2-phosphoglycerate = (2R)-3-phosphoglycerate [RHEA:15901]
Step 4 of 5: phosphopyruvate hydratase (EC 4.2.1.11). Genes: eno (Bravens_00291, A0A150HC37)
  (2R)-2-phosphoglycerate = phosphoenolpyruvate + H2O [RHEA:10164]
Step 5 of 5: pyruvate kinase (EC 2.7.1.40). Genes: pyk (Bravens_01154, A0A150H8E3)
  pyruvate + ATP = phosphoenolpyruvate + ADP + H(+) [RHEA:18157]
